phaeogem Chrysoparadoxa australica: adenosine ribonucleotides de novo biosynthesis
Organism: Chrysoparadoxa australica
3 reactions and 37 genes.

1. ATP:AMP phosphotransferase
   ATP + AMP ⇌ 2 ADP  (cytosol)
   Genes: (C_australica_Contig_839_5_1) or (C_australica_Contig_151_9_1) or (C_australica_Contig_981_2_5) or (C_australica_Contig_484_10_3) or (C_australica_Contig_1329_2_1) or (C_australica_Contig_278_15_1) or (C_australica_Contig_353_20_1) or (C_australica_Contig_333_6_1) or (C_australica_Contig_874_3_1) or (C_australica_Contig_24_1_8 and C_australica_Contig_559_9_3) or (C_australica_Contig_95_8_2) or (C_australica_Contig_262_2_1) or (C_australica_Contig_66_2_1) or (C_australica_Contig_354_12_1 and C_australica_Contig_1132_2_2) or (C_australica_Contig_353_2_1) or (C_australica_Contig_480_2_1) or (C_australica_Contig_107_1_1) or (C_australica_Contig_107_2_1) or (C_australica_Contig_839_2_1 and C_australica_Contig_839_5_1) or (C_australica_Contig_1132_2_2) or (C_australica_Contig_94_14_3) or (C_australica_Contig_2690_1_3) or (C_australica_Contig_107_3_1) or (C_australica_Contig_379_2_1) or (C_australica_Contig_4415_2_1)

2. IMP:L-aspartate ligase (GDP-forming)
   IMP + L-aspartate + GTP → N6-(1,2-dicarboxyethyl)AMP + phosphate + GDP + 2 H+  (cytosol)
   Genes: (C_australica_Contig_13892_1_1) or (C_australica_Contig_1456_1_1 and C_australica_Contig_13892_1_1) or (C_australica_Contig_13922_1_1) or (C_australica_Contig_13922_1_1 and C_australica_Contig_8403_1_1)

3. N6-(1,2-Dicarboxyethyl)AMP AMP-lyase
   N6-(1,2-dicarboxyethyl)AMP → AMP + fumarate  (cytosol)
   Genes: (C_australica_Contig_1919_1_2) or (C_australica_Contig_247_1_1) or (C_australica_Contig_178_10_2) or (C_australica_Contig_7563_1_1) or (C_australica_Contig_16293_1_1) or (C_australica_Contig_17710_1_1) or (C_australica_Contig_4299_1_1 and C_australica_Contig_7563_1_1 and C_australica_Contig_17710_1_1)

Genes: C_australica_Contig_839_5_1, C_australica_Contig_151_9_1, C_australica_Contig_981_2_5, C_australica_Contig_484_10_3, C_australica_Contig_1329_2_1, C_australica_Contig_278_15_1, C_australica_Contig_353_20_1, C_australica_Contig_333_6_1, C_australica_Contig_874_3_1, C_australica_Contig_24_1_8, C_australica_Contig_559_9_3, C_australica_Contig_95_8_2, C_australica_Contig_262_2_1, C_australica_Contig_66_2_1, C_australica_Contig_354_12_1, C_australica_Contig_1132_2_2, C_australica_Contig_353_2_1, C_australica_Contig_480_2_1, C_australica_Contig_107_1_1, C_australica_Contig_107_2_1, C_australica_Contig_839_2_1, C_australica_Contig_94_14_3, C_australica_Contig_2690_1_3, C_australica_Contig_107_3_1, C_australica_Contig_379_2_1, C_australica_Contig_4415_2_1, C_australica_Contig_13892_1_1, C_australica_Contig_1456_1_1, C_australica_Contig_13922_1_1, C_australica_Contig_8403_1_1, C_australica_Contig_1919_1_2, C_australica_Contig_247_1_1, C_australica_Contig_178_10_2, C_australica_Contig_7563_1_1, C_australica_Contig_16293_1_1, C_australica_Contig_17710_1_1, C_australica_Contig_4299_1_1